Pathway: Cytokine-cytokine receptor interaction - Paralichthys olivaceus (Japanese flounder)
KEGG pathway pov04060
Organism: Paralichthys olivaceus (Japanese flounder) (Eukaryotes > Animals > Fishes > other Teleostei)
The steps and any description are KEGG's general ones. This genome's genes are matched to them by orthology.
Class: Environmental Information Processing > Signaling molecules and interaction

Cytokines are soluble extracellular proteins or glycoproteins that are crucial intercellular regulators and mobilizers of cells engaged in innate as well as adaptive inflammatory host defenses, cell growth, differentiation, cell death, angiogenesis, and development and repair processes aimed at the restoration of homeostasis. Cytokines are released by various cells in the body, usually in response to an activating stimulus, and they induce responses through binding to specific receptors on the cell surface of target cells. Cytokines can be grouped by structure into different families and their receptors can likewise be grouped.

Interactions and regulation (reference wiring, genes placed by orthology):
Key: -> activation, -| inhibition, => induced expression, =| repressed expression, --- binding, -+- dissociation, ..> indirect effect, -/- lost interaction, ... state change.
il6 -> the complex of il6st/109636341 [IL6ST] + il6r
109642673 [IFNA] -> 109637430 [IFNAR2]
tnfa -> tnfrsf1a; tnfrsf1b
ccl25b -> ccr9a/109629621 [CCR9]; ackr4b/ackr4a
ccl25a -> ackr4b/ackr4a; ccr7/ccr10
ccl36.1 -> 109632120 [CCR5]
109624246 [CCL4] -> 109632120 [CCR5]
cxcl8a/109634687 [IL8] -> cxcr2/109646027 [CXCR2]
il12a group (il12a, il12ba, il12bb, il12b2, 109638746 [IL12A]) -> il23r/il12rb2
tnfsf14a/109627670 [TNFSF14] -> tnfrsf14; tnfrsf11b/109632047 [TNFRSF6B]
faslg -> tnfrsf11b/109632047 [TNFRSF6B]; fas
tgfb1a is linked to the complex of tgfbr1b + tgfbr2l/109631953 [TGFBR2]/109639132 [TGFBR2] (relation type not given)
tgfb2/tgfb5 is linked to the complex of tgfbr1b + tgfbr2l/109631953 [TGFBR2]/109639132 [TGFBR2] (relation type not given)
tgfb3/109636158 [TGFB3] is linked to the complex of tgfbr1b + tgfbr2l/109631953 [TGFBR2]/109639132 [TGFBR2] and the complex of acvrl1 + tgfbr2l/109631953 [TGFBR2]/109639132 [TGFBR2] (relation type not given)
gdf15 is linked to tgfbr2l/109631953 [TGFBR2]/109639132 [TGFBR2] (relation type not given)
bmp16 group (bmp16, bmp2b, admp, 109626981 [BMP2]) -> the complex of bmpr1a + acvr2a/acvr2aa; the complex of bmpr1a + acvr2ba; the complex of bmpr1a + 109646787 [BMPR2]; the complex of acvr2a/acvr2aa + bmpr1bb/bmpr1ba; the complex of bmpr1bb/bmpr1ba + acvr2ba; the complex of 109646787 [BMPR2] + bmpr1bb/bmpr1ba
bmp4 -> the complex of bmpr1a + acvr2a/acvr2aa; the complex of bmpr1a + acvr2ba; the complex of bmpr1a + 109646787 [BMPR2]; the complex of acvr2a/acvr2aa + bmpr1bb/bmpr1ba; the complex of bmpr1bb/bmpr1ba + acvr2ba; the complex of 109646787 [BMPR2] + bmpr1bb/bmpr1ba
gdf5 -> the complex of bmpr1a + acvr2a/acvr2aa; the complex of bmpr1a + acvr2ba; the complex of bmpr1a + 109646787 [BMPR2]; the complex of acvr2a/acvr2aa + bmpr1bb/bmpr1ba; the complex of bmpr1bb/bmpr1ba + acvr2ba; the complex of 109646787 [BMPR2] + bmpr1bb/bmpr1ba
gdf6a/gdf6b -> the complex of bmpr1a + acvr2a/acvr2aa; the complex of bmpr1a + acvr2ba; the complex of bmpr1a + 109646787 [BMPR2]; the complex of acvr2a/acvr2aa + bmpr1bb/bmpr1ba; the complex of bmpr1bb/bmpr1ba + acvr2ba; the complex of 109646787 [BMPR2] + bmpr1bb/bmpr1ba
109629332 [CXCL9] -> cxcr3.1/cxcr3.2/109633303 [CXCR3]
109639103 [CXCL10] -> cxcr3.1/cxcr3.2/109633303 [CXCR3]
ebi3/109628402 [IL27] -> il6st/109636341 [IL6ST]
il1b/109641260 [IL1B] -> il1rap; 109642053 [IL1R2]
109639062 [TNFSF15] -> tnfrsf11b/109632047 [TNFRSF6B]
109645712 [TNFSF10]/109646012 [TNFSF10] -> hdr/109626051 [TNFRSF10A_B]
gdf2 is linked to the complex of acvrl1 + acvr2a/acvr2aa and the complex of acvrl1 + 109646787 [BMPR2] (relation type not given)
bmp10/109626168 [BMP10] is linked to the complex of acvrl1 + acvr2a/acvr2aa and the complex of acvrl1 + 109646787 [BMPR2] (relation type not given)
inha is linked to acvr2a/acvr2aa and acvr2ba (relation type not given)
bmp3 is linked to acvr2ba (relation type not given)
bmp15 -> the complex of 109646787 [BMPR2] + bmpr1bb/bmpr1ba
cxcl13 -> cxcr3.1/cxcr3.2/109633303 [CXCR3]; cxcr5
cxcl12b/cxcl12a -> cxcr4b/109647982 [CXCR4]; ackr3a
clcf1 -> the complex of cntfr + lifra/109641767 [LIFR] + il6st/109636341 [IL6ST]
m17 -> the complex of cntfr + lifra/109641767 [LIFR] + il6st/109636341 [IL6ST]
eda -> edar
ngfa/ngfb -> nradd/ngfra/ngfrb
gdf10b/gdf10a is linked to the complex of acvr1ba/109629242 [ACVR1B] + acvr2a/acvr2aa (relation type not given)
gdf11 is linked to the complex of tgfbr1b + acvr2a/acvr2aa, the complex of tgfbr1b + acvr2ba, the complex of acvr1ba/109629242 [ACVR1B] + acvr2a/acvr2aa and the complex of acvr1ba/109629242 [ACVR1B] + acvr2ba (relation type not given)
il17a/f2 -> the complex of 109648103 [IL17RA] + il17rc/109635028 [IL17RC]
tnfsf12 -> si:rp71-1c10.7
inhbab/inhbaa is linked to the complex of acvr1ba/109629242 [ACVR1B] + acvr2a/acvr2aa and the complex of acvr1ba/109629242 [ACVR1B] + acvr2ba (relation type not given)
inhbb/109635534 [INHBB]/109645552 [INHBB] is linked to the complex of acvr1ba/109629242 [ACVR1B] + acvr2a/acvr2aa, the complex of acvr1ba/109629242 [ACVR1B] + acvr2ba, the complex of acvr1c + acvr2a/acvr2aa and the complex of acvr1c + acvr2ba (relation type not given)
gdf3 is linked to the complex of acvr1ba/109629242 [ACVR1B] + acvr2a/acvr2aa, the complex of acvr1ba/109629242 [ACVR1B] + acvr2ba, the complex of acvr1c + acvr2a/acvr2aa and the complex of acvr1c + acvr2ba (relation type not given)
ndr1/ndr2/spaw is linked to the complex of acvr1ba/109629242 [ACVR1B] + acvr2a/acvr2aa, the complex of acvr1ba/109629242 [ACVR1B] + acvr2ba, the complex of acvr1c + acvr2a/acvr2aa and the complex of acvr1c + acvr2ba (relation type not given)
mstnb/109640911 [MSTN] -> the complex of tgfbr1b + acvr2ba; the complex of acvr1ba/109629242 [ACVR1B] + acvr2ba
bmp5 -> the complex of acvr2a/acvr2aa + acvr1/acvr1l; the complex of acvr1/acvr1l + acvr2ba; the complex of 109646787 [BMPR2] + acvr1/acvr1l; the complex of bmpr1a + acvr2a/acvr2aa; the complex of bmpr1a + acvr2ba; the complex of bmpr1a + 109646787 [BMPR2]; the complex of bmpr1bb/bmpr1ba + acvr2a/acvr2aa; the complex of bmpr1bb/bmpr1ba + acvr2ba; the complex of 109646787 [BMPR2] + bmpr1bb/bmpr1ba
bmp6 -> the complex of acvr2a/acvr2aa + acvr1/acvr1l; the complex of acvr1/acvr1l + acvr2ba; the complex of 109646787 [BMPR2] + acvr1/acvr1l; the complex of bmpr1a + acvr2a/acvr2aa; the complex of bmpr1a + acvr2ba; the complex of bmpr1a + 109646787 [BMPR2]; the complex of bmpr1bb/bmpr1ba + acvr2a/acvr2aa; the complex of bmpr1bb/bmpr1ba + acvr2ba; the complex of 109646787 [BMPR2] + bmpr1bb/bmpr1ba
bmp7b/109643221 [BMP7] -> the complex of acvr2a/acvr2aa + acvr1/acvr1l; the complex of acvr1/acvr1l + acvr2ba; the complex of 109646787 [BMPR2] + acvr1/acvr1l; the complex of bmpr1a + acvr2a/acvr2aa; the complex of bmpr1a + acvr2ba; the complex of bmpr1a + 109646787 [BMPR2]; the complex of bmpr1bb/bmpr1ba + acvr2a/acvr2aa; the complex of bmpr1bb/bmpr1ba + acvr2ba; the complex of 109646787 [BMPR2] + bmpr1bb/bmpr1ba
bmp8a -> the complex of acvr2a/acvr2aa + acvr1/acvr1l; the complex of acvr1/acvr1l + acvr2ba; the complex of 109646787 [BMPR2] + acvr1/acvr1l; the complex of bmpr1a + acvr2a/acvr2aa; the complex of bmpr1a + acvr2ba; the complex of bmpr1a + 109646787 [BMPR2]; the complex of bmpr1bb/bmpr1ba + acvr2a/acvr2aa; the complex of bmpr1bb/bmpr1ba + acvr2ba; the complex of 109646787 [BMPR2] + bmpr1bb/bmpr1ba
il10 -> il10ra
il17a/f3 -> the complex of 109648103 [IL17RA] + il17rc/109635028 [IL17RC]
il17c -> il17re
gdf9 is linked to the complex of acvr1ba/109629242 [ACVR1B] + 109646787 [BMPR2] (relation type not given)
ccl20b/ccl20a.3/109642248 [CCL20] -> ccr6b/ccr6a
epoa -> epor
smtla/gh1 -> ghra/ghrb
prl2/prl/109624134 [PRL] -> prlra
thpo -> mpl
il20 -> the complex of il20ra/ifnlr1 + il20rb; il20rb
il16/109633446 [IL16] -> 109633355 [CD4]
tnfsf13b/109624678 [TNFSF13B] -> tnfrsf13b
amh is linked to acvr1/acvr1l and bmpr1a (relation type not given)
csf3b -> csf3r
lepb -> lepr
il34 -> csf1ra/csf1rb

Genes:
il20 (109623931): interleukin 20 [K22667]
109624134: prolactin [K05439]
109624246: C-C motif chemokine 4 [K12964]
109624678: tumor necrosis factor ligand superfamily member 13B [K05476]
il12ba (109624692): interleukin-12 subunit beta isoform X1 [K05425]
109624811: interleukin 18 receptor 1 [K05173]
109624812: interleukin 18 receptor accessory protein [K05174]
109624836: interleukin 4 receptor [K05071]
il16 (109625082): pro-interleukin-16 [K22628]
il23r (109625390): interleukin 12 receptor beta-2 [K05064]
faslg (109625570): tumor necrosis factor ligand superfamily member 6-like [K04389]
xcr1a.1 (109625607): chemokine XC receptor 1-like [K04193]
amh (109625611): muellerian-inhibiting factor [K04665]
il12rb2 (109625647): interleukin 12 receptor beta-2 [K05064]
ccl25b (109625805): C-C motif chemokine 25 [K13072]
prlra (109626004): prolactin receptor isoform X1 [K05081]
109626051: tumor necrosis factor receptor superfamily member 10A/B [K04722]
ndr1 (109626088): nodal [K04666]
m17 (109626106): ciliary neurotrophic factor [K05420]
109626168: bone morphogenetic protein 10 [K22670]
il1b (109626174): interleukin-1 beta-like [K04519]
bmpr1bb (109626287): bone morphogenetic protein receptor type-1B-like isoform X1 [K13578; EC 2.7.11.30]
csf1ra (109626445): macrophage colony-stimulating factor 1 receptor isoform X1 [K05090; EC 2.7.10.1]
si:rp71-1c10.7 (109626664): tumor necrosis factor receptor superfamily member 12A [K05149]
gdf10b (109626793): growth/differentiation factor 10 [K22674]
gdf2 (109626848): growth differentiation factor 2 [K05503]
109626981: bone morphogenetic protein 2-like [K21283]
ndr2 (109626995): nodal homolog [K04666]
clcf1 (109627009): cardiotrophin-like cytokine factor 1 [K05421]
109627108: interleukin 21 receptor [K05075]
109627670: tumor necrosis factor ligand superfamily member 14 [K05477]
cxcl12b (109627676): stromal cell-derived factor 1-like [K10031]
ccr7 (109627734): C-C chemokine receptor type 7 [K04182]
ccr6b (109628096): C-C chemokine receptor type 6-like [K04181]
tgfb3 (109628154): transforming growth factor beta-3 [K13377]
109628402: interleukin 27 subunit alpha [K22629]
il13ra2 (109628497): interleukin 13 receptor alpha-2 [K05077]
cxcl14 (109628851): C-X-C motif chemokine 14 [K10033]
il10 (109629080): interleukin-10 [K05443]
gdf11 (109629210): growth differentiation factor 11 [K22679]
109629242: activin receptor type-1B-like isoform X1 [K13567; EC 2.7.11.30]
109629332: C-X-C motif chemokine 9 [K05416]
tnfrsf11a (109629514): tumor necrosis factor receptor superfamily member 11A [K05147]
ackr4b (109629609): atypical chemokine receptor 4 [K04186]
109629621: C-C chemokine receptor type 9-like [K04184]
bmp6 (109629656): bone morphogenetic protein 6 [K16620]
eda (109629694): ectodysplasin-A isoform X1 [K05480]
bmp16 (109629970): bone morphogenetic protein 2-like [K21283]
relt (109630097): tumor necrosis factor receptor superfamily member 19L [K05156]
il10ra (109630165): interleukin 10 receptor alpha [K05134]
cxcr5 (109630285): C-X-C chemokine receptor type 5 [K04190]
gdf10a (109630357): growth differentiation factor 10 [K22674]
il12a (109630380): uncharacterized protein LOC109630380 [K05406]
tgfb1a (109630415): transforming growth factor beta-1-like [K13375]
il17rb (109630736): LOW QUALITY PROTEIN: interleukin-17 receptor B [K05165]
acvr1ba (109630841): activin receptor type-1B-like [K13567; EC 2.7.11.30]
ifngr1l (109630900): interferon gamma receptor 1 [K05132]
acvrl1 (109630988): serine/threonine-protein kinase receptor R3-like [K13594; EC 2.7.11.30]
cxcr4b (109631036): C-X-C chemokine receptor type 4 [K04189]
acvr1c (109631050): activin receptor type-1C isoform X1 [K13568; EC 2.7.11.30]
ackr3a (109631072): atypical chemokine receptor 3 [K04304]
edar (109631100): tumor necrosis factor receptor superfamily member EDAR [K05162]
bmp5 (109631152): bone morphogenetic protein 5 [K04663]
fas (109631170): tumor necrosis factor receptor superfamily member 6 [K04390]
tnfsf13b (109631225): tumor necrosis factor ligand superfamily member 13B [K05476]
acvr1 (109631350): activin receptor type-1 [K04675; EC 2.7.11.30]
cxcr2 (109631370): C-X-C chemokine receptor type 2 [K05050]
il6 (109631714): interleukin 6 [K05405]
109631953: TGF-beta receptor type-2-like isoform X1 [K04388; EC 2.7.11.30]
tgfb2 (109631969): transforming growth factor beta-2 [K13376]
gdf6a (109631977): growth/differentiation factor 6 isoform X1 [K20012]
ccr8.2 (109632041): C-C chemokine receptor type 8-like [K04179]
109632047: tumor necrosis factor receptor superfamily member 6B [K05143]
tnfrsf11b (109632109): tumor necrosis factor receptor superfamily member 11B [K05148]
109632120: C-C chemokine receptor type 1-like [K04180]
109632126: C-C chemokine receptor type 2-like [K04179]
il20ra (109632336): interleukin 20 receptor alpha [K05136]
bmp2b (109632388): bone morphogenetic protein 2 [K21283]
il17a/f3 (109632435): interleukin 17F [K05494]
tnfrsf21 (109632463): tumor necrosis factor receptor superfamily member 21 isoform X1 [K05157]
lepb (109632763): leptin [K05424]
il15ra (109632773): interleukin-15 receptor subunit alpha isoform X1 [K05074]
csf3r (109633009): granulocyte colony-stimulating factor receptor [K05061]
il6r (109633010): interleukin 6 receptor [K05055]
ifnlr1 (109633078): interleukin 20 receptor alpha [K05136]
tnfrsf1a (109633293): tumor necrosis factor receptor superfamily member 1A [K03158]
cxcr3.1 (109633295): C-X-C chemokine receptor type 3 [K04188]
cxcr3.2 (109633299): C-X-C chemokine receptor type 3-2-like [K04188]
109633303: C-X-C chemokine receptor type 3-like [K04188]
109633310: tumor necrosis factor receptor superfamily member 5 [K03160]
109633355: T-cell surface glycoprotein CD4 [K06454]
109633446: interleukin 16 [K22628]
nradd (109633551): tumor necrosis factor receptor superfamily member 16 [K02583]
bmp10 (109633723): bone morphogenetic protein 10 [K22670]
hdr (109633911): tumor necrosis factor receptor superfamily member 10A/B [K04722]
ngfra (109633980): tumor necrosis factor receptor superfamily member 16 [K02583]
tnfsf14a (109634140): tumor necrosis factor ligand superfamily member 14 [K05477]
tnfrsf19 (109634399): tumor necrosis factor receptor superfamily member 19 isoform X1 [K05155]
smtla (109634465): growth hormone [K05438]
109634687: interleukin-8-like isoform X1 [K10030]
rell1 (109634834): RELT-like protein 1 [K26541]
109635028: interleukin 17 receptor C [K05166]
il17re (109635049): interleukin 17 receptor E [K05168]
bmp7b (109635082): bone morphogenetic protein 7 isoform X1 [K16621]
ngfa (109635098): nerve growth factor, beta [K02582]
tnfrsf9a (109635267): tumor necrosis factor receptor superfamily member 9 [K05146]
ngfb (109635456): beta-nerve growth factor [K02582]
109635534: inhibin beta B chain [K22687]
109635689: interleukin 2 receptor gamma [K05070]
il12bb (109635772): interleukin-12 subunit beta-like [K05425]
109636112: interleukin 31 receptor subunit alpha [K22630]
109636158: transforming growth factor beta-3 [K13377]
cxcl12a (109636302): stromal cell-derived factor 1 [K10031]
109636341: interleukin 6 signal transducer [K05060]
ebi3 (109636358): interleukin-27 subunit beta [K24476]
acvr1l (109636415): activin receptor type-1-like isoform X1 [K04675; EC 2.7.11.30]
lepr (109636534): leptin receptor [K05062]
mpl (109636659): thrombopoietin receptor [K05082]
il12b2 (109636980): interleukin-12 subunit beta-like [K05425]
lifra (109637008): leukemia inhibitory factor receptor [K05058]
admp (109637197): bone morphogenetic protein 2-like [K21283]
inhbb (109637318): inhibin beta B chain [K22687]
mstnb (109637354): growth/differentiation factor 8 [K05497]
ifngr2 (109637424): interferon gamma receptor 2 [K05133]
109637430: interferon receptor 2 [K05131]
prl2 (109637490): prolactin [K05439]
ccl36.1 (109637631): C-C motif chemokine 3-like [K05408]
cxcl8a (109637777): interleukin-8-like isoform X1 [K10030]
il17d (109637970): interleukin-17D [K05492]
ccr12a (109637993): C-C chemokine receptor type 3-like [K04179]
spaw (109638187): nodal [K04666]
bmpr1ba (109638193): bone morphogenetic protein receptor type-1B isoform X1 [K13578; EC 2.7.11.30]
tgfbr1b (109638437): TGF-beta receptor type-1-like [K04674; EC 2.7.11.30]
109638478: tumor necrosis factor receptor superfamily member 4 [K05142]
il17rc (109638502): interleukin 17 receptor C [K05166]
tnfrsf1b (109638541): tumor necrosis factor receptor superfamily member 1B [K05141]
109638746: interleukin-12 subunit alpha-like [K05406]
acvr2a (109639027): activin receptor type-2A [K04670; EC 2.7.11.30]
109639062: tumor necrosis factor ligand superfamily member 15 [K05478]
109639103: C-X-C motif chemokine 11-like [K12671]
109639132: TGF-beta receptor type-2-like [K04388; EC 2.7.11.30]
109639276: interleukin 2 receptor beta [K05069]
ghra (109639332): growth hormone receptor [K05080]
ccl20b (109639629): C-C motif chemokine 20 [K14625]
tnfrsf14 (109639671): tumor necrosis factor receptor superfamily member 14 isoform X1 [K05152]
epoa (109639698): LOW QUALITY PROTEIN: erythropoietin [K05437]
cxcl13 (109640297): C-X-C motif chemokine 13 isoform X1 [K10032]
cntfr (109640307): ciliary neurotrophic factor receptor [K05059]
thpo (109640320): thrombopoietin isoform X1 [K06854]
il11ra (109640322): interleukin 11 receptor alpha [K05056]
il34 (109640524): interleukin-34 [K22633]
ngfrb (109640682): tumor necrosis factor receptor superfamily member 16 [K02583]
tnfa (109640782): tumor necrosis factor-like [K03156]
bmp15 (109640809): bone morphogenetic protein 15 [K05498]
bmp3 (109640867): bone morphogenetic protein 3 [K05496]
gdf3 (109640879): growth/differentiation factor 3 [K22672]
109640911: growth differentiation factor 8 [K05497]
cd40 (109640984): tumor necrosis factor receptor superfamily member 5 [K03160]
csf2rb (109641058): LOW QUALITY PROTEIN: cytokine receptor common subunit beta [K04738]
tnfsf12 (109641238): tumor necrosis factor ligand superfamily member 12 [K05474]
109641260: interleukin-1 beta-like [K04519]
ifngr1 (109641612): interferon gamma receptor 1 [K05132]
109641767: leukemia inhibitory factor receptor [K05058]
csf3b (109641811): granulocyte colony-stimulating factor [K05423]
ackr4a (109641822): atypical chemokine receptor 4-like [K04186]
gdf15 (109641840): growth differentiation factor 15 [K05504]
gdf9 (109641930): growth/differentiation factor 9 [K22673]
bmpr1a (109641990): bone morphogenetic protein receptor type-1A [K04673; EC 2.7.11.30]
il2rb (109641995): interleukin 2 receptor beta [K05069]
acvr2aa (109642017): activin receptor type-2A-like [K04670; EC 2.7.11.30]
il1rl1 (109642052): interleukin 1 receptor-like 1 [K05171]
109642053: interleukin 1 receptor type II [K04387]
109642091: chemokine XC receptor 1-like [K04193]
ccl25a (109642100): C-C motif chemokine 21 [K16062]
il21r.1 (109642155): interleukin 21 receptor [K05075]
tnfrsf13b (109642189): tumor necrosis factor receptor superfamily member 13B [K05150]
csf1rb (109642209): macrophage colony-stimulating factor 1 receptor 2-like [K05090; EC 2.7.10.1]
109642248: C-C motif chemokine 20 [K14625]
ccl20a.3 (109642302): C-C motif chemokine 20 [K14625]
il13ra1 (109642380): interleukin 13 receptor alpha-1 [K05076]
tgfb5 (109642431): transforming growth factor beta-2-like [K13376]
ccr10 (109642512): C-C chemokine receptor type 7-like [K04182]
109642673: interferon alpha [K05414]
inhbab (109642717): inhibin beta A chain [K04667]
il6st (109643155): interleukin-6 receptor subunit beta [K05060]
109643221: bone morphogenetic protein 7-like [K16621]
bmp8a (109643319): bone morphogenetic protein 8 [K16622]
gh1 (109643344): growth hormone [K05438]
inhbaa (109643354): inhibin beta A chain [K04667]
gdf6b (109643823): growth differentiation factor 6 [K20012]
ccr9a (109644110): C-C chemokine receptor type 9-like [K04184]
ghrb (109644124): growth hormone receptor [K05080]
epor (109644517): erythropoietin receptor [K05079]
il1rap (109644732): interleukin 1 receptor accessory protein [K04723]
il20rb (109644762): interleukin 20 receptor beta [K05137]
ccr6a (109644960): C-C chemokine receptor type 6-like [K04181]
prl (109645096): prolactin [K05439]
109645552: inhibin beta B chain [K22687]
rell2 (109645664): RELT-like protein [K26541]
109645712: tumor necrosis factor ligand superfamily member 10-like [K04721]
109646012: tumor necrosis factor ligand superfamily member 10-like [K04721]
109646027: C-X-C chemokine receptor type 1-like [K05050]
il17a/f2 (109646164): interleukin 17A [K05489]
bmp4 (109646622): bone morphogenetic protein 4 [K04662]
inha (109646634): inhibin alpha chain [K05500]
109646787: bone morphogenetic protein receptor type-2-like [K04671; EC 2.7.11.30]
gdf5 (109646851): growth/differentiation factor 5 [K04664]
acvr2ba (109646928): activin receptor type-2B [K13596; EC 2.7.11.30]
tnfrsf11b (109646945): tumor necrosis factor receptor superfamily member 6B [K05143]
il17c (109647143): interleukin 17C [K05491]
tgfbr2l (109647461): TGF-beta receptor type-2-like [K04388; EC 2.7.11.30]
109647982: C-X-C chemokine receptor type 4-like [K04189]
109648103: interleukin 17 receptor A [K05164]
